One subsystem of Path2Models BMID000000142164, a genome-scale metabolic model of Sphingomonas sp. MM-1: 43 reactions and 18 genes.
The model assigns no subsystems; reactions are grouped by the KEGG pathway of their KEGG reaction, so a group may be only a fragment of its pathway. Arrows are two-way because the pipeline did not curate directions.

- H(+) + NADH(2-) + trans-Hexadec-2-enoyl-[acp] <=> NAD(+) + palmitoyl-[acyl-carrier protein] in the intracellular. Hexadecanoyl-[acyl-carrier protein]:malonyl-CoA C-acyltransferase(decarboxylating, oxoacyl- and enoyl-reducing) (EC 1.3.1.9, 2.3.1.86), encoded by G432_17550 or G432_15220.
- CO(2) + 3-Oxostearoyl-[acp] + holo-[acyl-carrier protein] <=> carboxyacetyl-[acyl-carrier protein] + palmitoyl-[acyl-carrier protein] in the intracellular. R07762 (EC 2.3.1.179, 2.3.1.199, 2.3.1.41), encoded by G432_01795.
- H(+) + trans-Hexadec-2-enoyl-[acp] + NADPH <=> NADP(+) + palmitoyl-[acyl-carrier protein] in the intracellular. Hexadecanoyl-[acyl-carrier protein:malonyl-CoA C-acyltransferase(decarboxylating, oxoacyl- and enoyl-reducing and thioester-hydrolysing) (EC 1.3.1.10, 2.3.1.85), encoded by G432_15220 or G432_17550.
- H(+) + 3-Oxostearoyl-[acp] + NADPH <=> 3-Hydroxyoctadecanoyl-[acp] + NADP(+) in the intracellular. R07763 (EC 1.1.1.100), encoded by G432_01805 or G432_04840 or G432_16135 or G432_16585.
- H2O + (2E)-Octadecenoyl-[acp] <=> 3-Hydroxyoctadecanoyl-[acp] in the intracellular. R07764 (EC 4.2.1.134), encoded by G432_04240.
- H(+) + 3-oxopalmitoyl-[acyl-carrier protein] + NADPH <=> (3R)-3-Hydroxypalmitoyl-[acyl-carrier protein] + NADP(+) in the intracellular. (3R)-3-Hydroxypalmitoyl-[acyl-carrier-protein]:NADP+ oxidoreductase (EC 1.1.1.100, 2.3.1.85, 2.3.1.86), encoded by G432_01805 or G432_04840 or G432_16135 or G432_16585.
- H2O + trans-Hexadec-2-enoyl-[acp] <=> (3R)-3-Hydroxypalmitoyl-[acyl-carrier protein] in the intracellular. (3R)-3-Hydroxypalmitoyl-[acyl-carrier-protein] hydro-lyase (EC 2.3.1.85, 2.3.1.86, 4.2.1.59, 4.2.1.61), encoded by G432_04240.
- H(+) + 3-Oxotetradecanoyl-[acp] + NADPH <=> (3R)-3-Hydroxytetradecanoyl-[acyl-carrier protein] + NADP(+) in the intracellular. (3R)-3-Hydroxytetradecanoyl-[acyl-carrier-protein]:NADP+ oxidoreductase (EC 1.1.1.100, 2.3.1.85, 2.3.1.86), encoded by G432_01805 or G432_04840 or G432_16135 or G432_16585.
- H2O + trans-Tetradec-2-enoyl-[acp] <=> (3R)-3-Hydroxytetradecanoyl-[acyl-carrier protein] in the intracellular. (3R)-3-Hydroxypalmitoyl-[acyl-carrier-protein] hydro-lyase (EC 2.3.1.85, 2.3.1.86, 4.2.1.59, 4.2.1.61), encoded by G432_04240.
- H(+) + 3-Oxododecanoyl-[acp] + NADPH <=> (R)-3-Hydroxydodecanoyl-[acp] + NADP(+) in the intracellular. (3R)-3-Hydroxydodecanoyl-[acyl-carrier-protein]:NADP+ oxidoreductase (EC 1.1.1.100, 2.3.1.85, 2.3.1.86), encoded by G432_01805 or G432_04840 or G432_16135 or G432_16585.
- H2O + trans-Dodec-2-enoyl-[acp] <=> (R)-3-Hydroxydodecanoyl-[acp] in the intracellular. (3R)-3-Hydroxybutanoyl-[acyl-carrier-protein] hydro-lyase (EC 2.3.1.85, 2.3.1.86, 4.2.1.58, 4.2.1.59, 4.2.1.60, 4.2.1.61), encoded by G432_04240.
- H(+) + 3-Oxodecanoyl-[acp] + NADPH <=> (3R)-3-Hydroxydecanoyl-[acyl-carrier protein] + NADP(+) in the intracellular. (3R)-3-Hydroxydecanoyl-[acyl-carrier-protein]:NADP+ oxidoreductase (EC 1.1.1.100, 2.3.1.85, 2.3.1.86), encoded by G432_01805 or G432_04840 or G432_16135 or G432_16585.
- H2O + trans-Dec-2-enoyl-[acp] <=> (3R)-3-Hydroxydecanoyl-[acyl-carrier protein] in the intracellular. (3R)-3-Hydroxybutanoyl-[acyl-carrier-protein] hydro-lyase (EC 2.3.1.85, 2.3.1.86, 4.2.1.58, 4.2.1.59, 4.2.1.60, 4.2.1.61), encoded by G432_04240.
- H(+) + 3-Oxooctanoyl-[acp] + NADPH <=> (3R)-3-Hydroxyoctanoyl-[acyl-carrier protein] + NADP(+) in the intracellular. (3R)-3-Hydroxyoctanoyl-[acyl-carrier-protein]:NADP+ oxidoreductase (EC 1.1.1.100, 2.3.1.85, 2.3.1.86), encoded by G432_01805 or G432_04840 or G432_16135 or G432_16585.
- H2O + trans-Oct-2-enoyl-[acp] <=> (3R)-3-Hydroxyoctanoyl-[acyl-carrier protein] in the intracellular. (3R)-3-Hydroxybutanoyl-[acyl-carrier-protein] hydro-lyase (EC 2.3.1.85, 2.3.1.86, 4.2.1.58, 4.2.1.59, 4.2.1.61), encoded by G432_04240.
- H(+) + 3-Oxohexanoyl-[acp] + NADPH <=> (R)-3-Hydroxyhexanoyl-[acp] + NADP(+) in the intracellular. (3R)-3-Hydroxyhexanoyl-[acyl-carrier-protein]:NADP+ oxidoreductase (EC 1.1.1.100, 2.3.1.85, 2.3.1.86), encoded by G432_01805 or G432_04840 or G432_16135 or G432_16585.
- H2O + trans-Hex-2-enoyl-[acp] <=> (R)-3-Hydroxyhexanoyl-[acp] in the intracellular. (3R)-3-Hydroxybutanoyl-[acyl-carrier-protein] hydro-lyase (EC 2.3.1.85, 2.3.1.86, 4.2.1.58, 4.2.1.59), encoded by G432_04240.
- H(+) + acetoacetyl-[acyl-carrier protein] + NADPH <=> NADP(+) + (3R)-3-Hydroxybutanoyl-[acyl-carrier protein] in the intracellular. (3R)-3-Hydroxybutanoyl-[acyl-carrier protein]:NADP+ oxidoreductase (EC 1.1.1.100, 2.3.1.85, 2.3.1.86), encoded by G432_01805 or G432_04840 or G432_16135 or G432_16585.
- H2O + But-2-enoyl-[acyl-carrier protein] <=> (3R)-3-Hydroxybutanoyl-[acyl-carrier protein] in the intracellular. (3R)-3-Hydroxybutanoyl-[acyl-carrier-protein] hydro-lyase (EC 4.2.1.58, 4.2.1.59), encoded by G432_04240.
- H(+) + trans-Tetradec-2-enoyl-[acp] + NADPH <=> NADP(+) + myristoyl-[acyl-carrier protein] in the intracellular. Tetradecanoyl-[acyl-carrier protein]:malonyl-CoA C-acyltransferase(decarboxylating, oxoacyl- and enoyl-reducing and thioester-hydrolysing) (EC 1.3.1.10, 2.3.1.85), encoded by G432_15220 or G432_17550.
- H(+) + NADH(2-) + trans-Tetradec-2-enoyl-[acp] <=> myristoyl-[acyl-carrier protein] + NAD(+) in the intracellular. Tetradecanoyl-[acyl-carrier protein]:malonyl-CoA C-acyltransferase(decarboxylating, oxoacyl- and enoyl-reducing) (EC 1.3.1.9, 2.3.1.86), encoded by G432_17550 or G432_15220.
- CO(2) + 3-oxopalmitoyl-[acyl-carrier protein] + holo-[acyl-carrier protein] <=> carboxyacetyl-[acyl-carrier protein] + myristoyl-[acyl-carrier protein] in the intracellular. Tetradecanoyl-[acyl-carrier protein]:malonyl-[acyl-carrier-protein] C-acyltransferase (decarboxylating) (EC 2.3.1.179, 2.3.1.180, 2.3.1.41, 2.3.1.85, 2.3.1.86), encoded by G432_01795.
- acetyl-[acyl-carrier protein] + carboxyacetyl-[acyl-carrier protein] <=> acetoacetyl-[acyl-carrier protein] + CO(2) + holo-[acyl-carrier protein] in the intracellular. Acyl-[acyl-carrier-protein]:malonyl-[acyl-carrier-protein] C-acyltransferase (decarboxylating) (EC 2.3.1.179, 2.3.1.180, 2.3.1.41, 2.3.1.85, 2.3.1.86), encoded by G432_11865 or G432_01795.
- CoA + acetyl-[acyl-carrier protein] <=> acetyl-CoA(4-) + holo-[acyl-carrier protein] in the intracellular. acetyl-CoA:[acyl-carrier-protein] S-acetyltransferase (EC 2.3.1.179, 2.3.1.180, 2.3.1.38, 2.3.1.41, 2.3.1.85, 2.3.1.86), encoded by G432_11865.
- CO(2) + 3-Oxotetradecanoyl-[acp] + holo-[acyl-carrier protein] <=> carboxyacetyl-[acyl-carrier protein] + a dodecanoyl-[acp] in the intracellular. dodecanoyl-[acyl-carrier-protein]:malonyl-[acyl-carrier-protein] C-acyltransferase (decarboxylating) (EC 2.3.1.179, 2.3.1.180, 2.3.1.41, 2.3.1.85, 2.3.1.86), encoded by G432_01795.
- H(+) + NADH(2-) + trans-Dodec-2-enoyl-[acp] <=> a dodecanoyl-[acp] + NAD(+) in the intracellular. Dodecanoyl-[acyl-carrier protein]:malonyl-CoA C-acyltransferase(decarboxylating, oxoacyl- and enoyl-reducing) (EC 1.3.1.9, 2.3.1.86), encoded by G432_17550 or G432_15220.
- H(+) + trans-Dodec-2-enoyl-[acp] + NADPH <=> NADP(+) + a dodecanoyl-[acp] in the intracellular. Dodecanoyl-[acyl-carrier protein]: malonyl-CoA C-acyltransferase(decarboxylating, oxoacyl- and enoyl-reducing and thioester-hydrolysing) (EC 1.3.1.10, 2.3.1.85), encoded by G432_15220 or G432_17550.
- H(+) + trans-Dec-2-enoyl-[acp] + NADPH <=> decanoyl-[acyl-carrier protein] + NADP(+) in the intracellular. Decanoyl-[acyl-carrier protein]:malonyl-CoA C-acyltransferase(decarboxylating, oxoacyl- and enoyl-reducing and thioester-hydrolysing) (EC 1.3.1.10, 2.3.1.85), encoded by G432_15220 or G432_17550.
- H(+) + NADH(2-) + trans-Dec-2-enoyl-[acp] <=> decanoyl-[acyl-carrier protein] + NAD(+) in the intracellular. Decanoyl-[acyl-carrier protein]:malonyl-CoA C-acyltransferase(decarboxylating, oxoacyl- and enoyl-reducing) (EC 1.3.1.9, 2.3.1.86), encoded by G432_17550 or G432_15220.
- CO(2) + 3-Oxododecanoyl-[acp] + holo-[acyl-carrier protein] <=> decanoyl-[acyl-carrier protein] + carboxyacetyl-[acyl-carrier protein] in the intracellular. Decanoyl-[acyl-carrier protein]:malonyl-[acyl-carrier-protein] C-acyltransferase (decarboxylating) (EC 2.3.1.179, 2.3.1.180, 2.3.1.41, 2.3.1.85, 2.3.1.86), encoded by G432_01795.
- CO(2) + 3-Oxodecanoyl-[acp] + holo-[acyl-carrier protein] <=> carboxyacetyl-[acyl-carrier protein] + octanoyl-[acyl-carrier protein] in the intracellular. Octanoyl-[acyl-carrier protein]:malonyl-[acyl-carrier-protein] C-acyltransferase (decarboxylating) (EC 2.3.1.179, 2.3.1.180, 2.3.1.41, 2.3.1.85, 2.3.1.86), encoded by G432_01795.
- CO(2) + 3-Oxooctanoyl-[acp] + holo-[acyl-carrier protein] <=> carboxyacetyl-[acyl-carrier protein] + Hexanoyl-[acp] in the intracellular. hexanoyl-[acyl-carrier protein]:malonyl-[acyl-carrier-protein] C-acyltransferase (decarboxylating) (EC 2.3.1.179, 2.3.1.180, 2.3.1.41, 2.3.1.85, 2.3.1.86), encoded by G432_01795.
- H(+) + NADH(2-) + trans-Hex-2-enoyl-[acp] <=> Hexanoyl-[acp] + NAD(+) in the intracellular. Hexanoyl-[acyl-carrier protein]:malonyl-CoA C-acyltransferase(decarboxylating, oxoacyl- and enoyl-reducing) (EC 1.3.1.9, 2.3.1.86), encoded by G432_17550 or G432_15220.
- H(+) + trans-Hex-2-enoyl-[acp] + NADPH <=> Hexanoyl-[acp] + NADP(+) in the intracellular. Hexanoyl-[acyl-carrier protein]:oxoacyl- and enoyl-reducing and thioester-hydrolysing) (EC 1.3.1.10, 2.3.1.85), encoded by G432_15220 or G432_17550.
- H(+) + trans-Oct-2-enoyl-[acp] + NADPH <=> NADP(+) + octanoyl-[acyl-carrier protein] in the intracellular. Octanoyl-[acyl-carrier protein]:malonyl-CoA C-acyltransferase(decarboxylating, oxoacyl- and enoyl-reducing and thioester-hydrolysing) (EC 1.3.1.10, 2.3.1.85), encoded by G432_15220 or G432_17550.
- H(+) + But-2-enoyl-[acyl-carrier protein] + NADPH <=> Butyryl-[acp] + NADP(+) in the intracellular. Butyryl-[acyl-carrier protein]:malonyl-CoA C-acyltransferase(decarboxylating, oxoacyl- and enoyl-reducing and thioester-hydrolysing) (EC 1.3.1.10), encoded by G432_15220 or G432_17550.
- H(+) + NADH(2-) + But-2-enoyl-[acyl-carrier protein] <=> Butyryl-[acp] + NAD(+) in the intracellular. Butyryl-[acyl-carrier protein]:malonyl-CoA C-acyltransferase(decarboxylating, oxoacyl- and enoyl-reducing) (EC 1.3.1.9, 2.3.1.86), encoded by G432_17550 or G432_15220.
- CO(2) + 3-Oxohexanoyl-[acp] + holo-[acyl-carrier protein] <=> carboxyacetyl-[acyl-carrier protein] + Butyryl-[acp] in the intracellular. butyryl-[acyl-carrier protein]:malonyl-[acyl-carrier-protein] C-acyltransferase (decarboxylating) (EC 2.3.1.179, 2.3.1.180, 2.3.1.41, 2.3.1.85, 2.3.1.86), encoded by G432_01795.
- CoA + carboxyacetyl-[acyl-carrier protein] <=> malonyl-CoA(5-) + holo-[acyl-carrier protein] in the intracellular. Malonyl-CoA:[acyl-carrier-protein] S-malonyltransferase (EC 2.3.1.0, 2.3.1.39, 2.3.1.85, 2.3.1.86), encoded by G432_01810.
- H(+) + malonyl-CoA(5-) + ADP + phosphate <=> acetyl-CoA(4-) + ATP + bicarbonate in the intracellular. Acetyl-CoA:carbon-dioxide ligase (ADP-forming) (EC 6.4.1.2), encoded by G432_01900 or G432_13915 or G432_17935 or G432_17940.
- H(+) + NADH(2-) + trans-Oct-2-enoyl-[acp] <=> NAD(+) + octanoyl-[acyl-carrier protein] in the intracellular. Octanoyl-[acyl-carrier protein]:malonyl-CoA C-acyltransferase(decarboxylating, oxoacyl- and enoyl-reducing) (EC 1.3.1.9, 2.3.1.86), encoded by G432_17550 or G432_15220.
- H(+) + NADH(2-) + (2E)-Octadecenoyl-[acp] <=> Octadecanoyl-[acyl-carrier protein] + NAD(+) in the intracellular. R07765 (EC 1.3.1.93), encoded by G432_15220 or G432_17550.
- diphosphate(3-) + AMP + palmitoyl-CoA <=> palmitate + CoA + ATP in the intracellular. Palmitate:CoA ligase (AMP-forming) (EC 6.2.1.12, 6.2.1.3), encoded by G432_01040 or G432_08860 or G432_12620 or G432_17605.

Genes: G432_17550, G432_15220, G432_04240, G432_01795, G432_01805, G432_04840, G432_16135, G432_16585, G432_11865, G432_01810, G432_01040, G432_08860, G432_12620, G432_17605, G432_01900, G432_13915, G432_17935, G432_17940

Subsystem: Fatty acid biosynthesis